Phenylacetate degradation in Phocaeicola plebeius

Class: Aromatic compound metabolism. Proteins placed by automatic annotation (unreviewed entries).

Member: phenylacetate--CoA ligase (EC 6.2.1.30). Genes: DXD04_02915 (A0A3E4N6D9), DXD04_14555 (A0A3E4W1Q7)
  2-phenylacetate + ATP + CoA = phenylacetyl-CoA + AMP + diphosphate [RHEA:20956]
